L-kynurenine degradation in Micromonospora krabiensis

Class: Amino-acid degradation. Proteins placed by automatic annotation (unreviewed entries).

Sub-pathway: L-alanine and anthranilate from L-kynurenine
Step 1 of 1: kynureninase (EC 3.7.1.3). Genes: kynU (GA0070620_5651, A0A1C3NBW4)
  3-hydroxy-L-kynurenine + H2O = 3-hydroxyanthranilate + L-alanine + H(+) [RHEA:25143]
  L-kynurenine + H2O = anthranilate + L-alanine + H(+) [RHEA:16813]
